Phosphatidylglycerol biosynthesis in Nestor notabilis

Class: Phospholipid metabolism. Proteins placed by automatic annotation (unreviewed entries).

Sub-pathway: phosphatidylglycerol from CDP-diacylglycerol
Step 1 of 2: CDP-diacylglycerol--glycerol-3-phosphate 1-phosphatidyltransferase (EC 2.7.8.5). Genes: N333_08916 (A0A091SF20)
  a CDP-1,2-diacyl-sn-glycerol + sn-glycerol 3-phosphate = a 1,2-diacyl-sn-glycero-3-phospho-(1'-sn-glycero-3'-phosphate) + CMP + H(+) [RHEA:12593]
